Organism: Brassica napus
Source: MapMan bin assignment (PLAZA 5.0)

Genes assigned to this bin (1):
- C09p40310

MapMan bin: Photosynthesis > photophosphorylation > chlororespiration > NADH dehydrogenase-like (NDH) complex > membrane subcomplex M > component NdhA
Identifier: 1.1.8.1.1.1
Parent bin: Photosynthesis > photophosphorylation > chlororespiration > NADH dehydrogenase-like (NDH) complex > membrane subcomplex M
